slitrk5b
Organism: Danio rerio

Receptors in cell-cell communication lists:
ptprdb: listed by ConnectomeDB2025; inferred from the human pair; PMID 26004511